CTP biosynthesis via de novo pathway in Loktanella salsilacus

Class: Pyrimidine metabolism. Proteins placed by automatic annotation (unreviewed entries).

Sub-pathway: UDP from UMP (UMPK route)
Step 1 of 1: UMP kinase (EC 2.7.4.22). Genes: pyrH (SAMN04488004_10293, A0A1I4CFZ1)
  UMP + ATP = UDP + ADP [RHEA:24400]

Sub-pathway: CTP from UDP
Step 2 of 2: CTP synthase (glutamine hydrolyzing) (EC 6.3.4.2). Genes: pyrG (SAMN04488004_107154, A0A1I4ETQ2)
  UTP + L-glutamine + ATP + H2O = CTP + L-glutamate + ADP + phosphate + 2 H(+) [RHEA:26426]
  L-glutamine + H2O = L-glutamate + NH4(+) [RHEA:15889]
  UTP + NH4(+) + ATP = CTP + ADP + phosphate + 2 H(+) [RHEA:16597]
